Lipopolysaccharide biosynthesis - Fluviicola taffensis
KEGG pathway fte00540
Organism: Fluviicola taffensis (Prokaryotes > Bacteria > Bacteroidota > Fluviicola)
Projected from a reference pathway through KEGG orthologs, so not all of it need apply to this organism.
Class: Metabolism > Glycan biosynthesis and metabolism

KDO2-lipid A biosynthesis, Raetz pathway, LpxL-LpxM type (module M00060, partly present)
1) UDP-N-acetyl-alpha-D-glucosamine => UDP-3-O-(3-hydroxytetradecanoyl)-N-acetylglucosamine. (3R)-3-Hydroxytetradecanoyl-[acyl-carrier protein] + UDP-N-acetyl-alpha-D-glucosamine <=> Acyl-carrier protein + UDP-3-O-(3-hydroxytetradecanoyl)-N-acetylglucosamine (R04567, EC 2.3.1.129). Catalysed by UDP-N-acetylglucosamine acyltransferase: Fluta_0267.
2) UDP-3-O-(3-hydroxytetradecanoyl)-N-acetylglucosamine => UDP-3-O-(3-hydroxytetradecanoyl)-D-glucosamine. UDP-3-O-(3-hydroxytetradecanoyl)-N-acetylglucosamine + H2O <=> UDP-3-O-(3-hydroxytetradecanoyl)-D-glucosamine + Acetate (R04587, EC 3.5.1.108). Catalysed by UDP-3-O-[3-hydroxymyristoyl] N-acetylglucosamine deacetylase / 3-hydroxyacyl-[acyl-carrier-protein] dehydratase: Fluta_0268.
3) UDP-3-O-(3-hydroxytetradecanoyl)-D-glucosamine => UDP-2,3-bis(3-hydroxytetradecanoyl)glucosamine. UDP-3-O-(3-hydroxytetradecanoyl)-D-glucosamine + (3R)-3-Hydroxytetradecanoyl-[acyl-carrier protein] <=> UDP-2,3-bis(3-hydroxytetradecanoyl)glucosamine + Acyl-carrier protein (R04550, EC 2.3.1.191). Catalysed by UDP-3-O-[3-hydroxymyristoyl] glucosamine N-acyltransferase: Fluta_0269, Fluta_2456.
4) UDP-2,3-bis(3-hydroxytetradecanoyl)glucosamine => Lipid X. UDP-2,3-bis(3-hydroxytetradecanoyl)glucosamine + H2O <=> UMP + Lipid X (R04549, EC 3.6.1.54). Catalysed by UDP-2,3-diacylglucosamine hydrolase: Fluta_2843.
5) UDP-2,3-bis(3-hydroxytetradecanoyl)glucosamine + Lipid X => Lipid A disaccharide. UDP-2,3-bis(3-hydroxytetradecanoyl)glucosamine + Lipid X <=> UDP + Lipid A disaccharide (R04606, EC 2.4.1.182). Catalysed by lipid-A-disaccharide synthase: Fluta_1204.
6) Lipid A disaccharide => 2,3,2'3'-Tetrakis(3-hydroxytetradecanoyl)-D-glucosaminyl-1,6-beta-D-glucosamine 1,4'-bisphosphate. ATP + Lipid A disaccharide <=> ADP + 2,3,2'3'-Tetrakis(3-hydroxytetradecanoyl)-D-glucosaminyl-1,6-beta-D-glucosamine 1,4'-bisphosphate (R04657, EC 2.7.1.130). Catalysed by tetraacyldisaccharide 4'-kinase: Fluta_2848.
7) 2,3,2'3'-Tetrakis(3-hydroxytetradecanoyl)-D-glucosaminyl-1,6-beta-D-glucosamine 1,4'-bisphosphate => 3-Deoxy-D-manno-octulosonyl-lipid IV(A). 2,3,2'3'-Tetrakis(3-hydroxytetradecanoyl)-D-glucosaminyl-1,6-beta-D-glucosamine 1,4'-bisphosphate + CMP-3-deoxy-D-manno-octulosonate <=> 3-Deoxy-D-manno-octulosonyl-lipid IV(A) + CMP (R04658, EC 2.4.99.12). Catalysed by 3-deoxy-D-manno-octulosonic-acid transferase: Fluta_2042.
8) 3-Deoxy-D-manno-octulosonyl-lipid IV(A) => KDO2-lipid IVA. 3-Deoxy-D-manno-octulosonyl-lipid IV(A) + CMP-3-deoxy-D-manno-octulosonate <=> KDO2-lipid IVA + CMP (R05074, EC 2.4.99.13). Catalysed by 3-deoxy-D-manno-octulosonic-acid transferase: Fluta_2042.
9) KDO2-lipid IVA => Lauroyl-KDO2-lipid IV(A). Dodecanoyl-[acyl-carrier protein] + KDO2-lipid IVA <=> Lauroyl-KDO2-lipid IV(A) + Acyl-carrier protein (R05146, EC 2.3.1.241). Catalysed by Kdo2-lipid IVA lauroyltransferase/acyltransferase: Fluta_3382.
10) Lauroyl-KDO2-lipid IV(A) => KDO2-lipid A. Reaction R05075. No gene is listed for this step.

Further reactions
* 4'-Dephosphorylated 1-PEtN-KDO-lipid A => H. pylori KDO-lipid A. 4'-Dephosphorylated 1-PEtN-KDO-lipid A + H2O <=> H. pylori KDO-lipid A + (R)-3-(Tetradecanoyloxy)hexadecanoic acid (R12204, EC 3.1.1.-). Catalysed by lipid A 3-O-deacylase: Fluta_0310.
* KDO2-lipid A => 3'-O-Deacylated KDO2-lipid A. KDO2-lipid A + H2O <=> 3'-O-Deacylated KDO2-lipid A + (R)-3-(Tetradecanoyloxy)tetradecanoic acid (R12196, EC 3.1.1.-). Catalysed by lipid A 3-O-deacylase: Fluta_0310.
* Octadecanoyl-[acyl-carrier protein] + H. pylori KDO2-lipid IVA <=> Stearoyl-KDO2-lipid IVA + Acyl-carrier protein (R12193, EC 2.3.1.-). Catalysed by Kdo2-lipid IVA lauroyltransferase/acyltransferase: Fluta_3382.
* 3-Deoxy-D-manno-octulosonyl-lipid IV(A) + CMP-3-deoxy-D-manno-octulosonate <=> Di[3-deoxy-D-manno-octulosonyl]-lipid IV(A) + CMP (R06285, EC 2.4.99.13). Catalysed by 3-deoxy-D-manno-octulosonic-acid transferase: Fluta_2042.

Other genes on the map
* Fluta_0378: glycosyl transferase family 9 [K02843; EC 2.4.99.24]
